Glycerol degradation via glycerol kinase pathway in Eudyptes chrysocome

Class: Polyol metabolism. Proteins placed by automatic annotation (unreviewed entries).

Other members. Genes: Gk (FQV12_0004429, A0A8J4KMH0)
